CTP biosynthesis via de novo pathway in Legionella steelei

Class: Pyrimidine metabolism. Proteins placed by automatic annotation (unreviewed entries).

Sub-pathway: UDP from UMP (UMPK route)
Step 1 of 1: UMP kinase (EC 2.7.4.22). Genes: pyrH (Lste_1311, A0A0W0ZGN0)
  UMP + ATP = UDP + ADP [RHEA:24400]

Sub-pathway: CTP from UDP
Step 2 of 2: CTP synthase (glutamine hydrolyzing) (EC 6.3.4.2). Genes: pyrG (Lste_3466, A0A0W0ZDD5)
  UTP + L-glutamine + ATP + H2O = CTP + L-glutamate + ADP + phosphate + 2 H(+) [RHEA:26426]
  UTP + NH4(+) + ATP = CTP + ADP + phosphate + 2 H(+) [RHEA:16597]
  L-glutamine + H2O = L-glutamate + NH4(+) [RHEA:15889]
